# Atg16l1
Organism: Mus musculus (translated from human by orthology)
Identifier: Q8C0J2
Protein name: Autophagy-related protein 16-1

Regulation collected from pathway and interaction resources:
1. Atg5 (Autophagy protein 5) activates Atg16l1 [BioGRID, DIP, HINT, HPRD, InnateDB, IntAct, KEGG, Lit-BM-17, SPIKE; PMID 22847423, 23202584, 12665549, 18448665, 20562859, 21575909, 22082872, 23392225, 24191030, 25484072, 26083323, 26812546, 26975471, 28994404, 29634390, 31636955, 32129924, 33961781, 36107218, 20639872, 22342342, 23262492, 10406794]
2. Rab33b (Ras-related protein Rab-33B) activates Atg16l1 [HINT, HuRI, IntAct, KEGG, SIGNOR, SPIKE; PMID 18448665, 22082872, 26975471, 32960676, 33961781, 32296183]
3. Wipi2 activates Atg16l1 [BioGRID, HINT, SIGNOR; PMID 29634932, 34505572, 37989223, 33961781, 36857448, 28561066]
4. Rb1cc1 (RB1-inducible coiled-coil protein 1) activates Atg16l1 [ARN, HINT, IntAct, KEGG, Lit-BM-17; PMID 20562859, 23262492, 23392225, 24100292, 24954904]
5. Nod2 (Nucleotide-binding oligomerization domain-containing protein 2) activates Atg16l1 [HINT, InnateDB, KEGG, SIGNOR; PMID 19898471, 23376921, 27273576]
6. Chuk acts on Atg16l1 [PhosphoSite, REACH, Sparser; PMID 28082356, 31126908]
7. Gan (Gigaxonin) inhibits Atg16l1 [HINT, SIGNOR, SPIKE; PMID 20562859, 30770803]
8. Nod1 (Nucleotide-binding oligomerization domain-containing protein 1) activates Atg16l1 [HINT, InnateDB, KEGG, SIGNOR; PMID 19898471, 23300079]
9. Ulk1 acts on Atg16l1 [Lit-BM-17, PhosphoSite; PMID 23262492, 23392225]
10. Prkaca (cAMP-dependent protein kinase catalytic subunit alpha) acts on Atg16l1 [PhosphoSite; PMID 31580256]
11. Wipi1 (WD repeat domain phosphoinositide-interacting protein 1) activates Atg16l1 [SIGNOR; PMID 28561066]
12. Signalling regulators without a cited paper, each acts on Atg16l1: Bmpr1b, Tgfbr1 [PhosphoPoint]
13. Signalling regulators without a cited paper, each activates Atg16l1: Smc2 [KEGG]
14. Foxp3 (Forkhead box protein P3) regulates transcription of Atg16l1 [HTRIdb; PMID 20554955]
15. Phosphorylation at Ser269 by Prkaca [PhosphoSite]
16. Phosphorylation at Ser278 by Chuk [PhosphoSite, REACH, Sparser; PMID 28082356]; Ulk1 [PhosphoSite]
17. Phosphorylation at Ser287 by Prkaca [PhosphoSite]
18. Binding partners, no direction known: Agps [SPIKE; PMID 20562859]; Atg12 [HINT, InnateDB, IntAct, KEGG, SPIKE; PMID 17353931, 20562859, 29634390, 30778222, 33961781, 35271311, 20639872, 17145710]; Atg16l1 [HINT, HPRD; PMID 20562859, 23202584, 23392225, 24191030, 26812546, 28994404, 32960676, 12665549]; Ikbkg [InnateDB, SPIKE; PMID 14743216, 17145710]; Map1lc3b [SPIKE; PMID 20562859]; Rab33a [HINT, HuRI, IntAct; PMID 18448665, 33961781, 32296183]; Snapc4 [SPIKE; PMID 20562859]